Threonine and Lysine Metabolism in Geobacter daltonii FRC 32
Subsystem of EMBL GEMs Geobacter daltonii FRC 32, a genome-scale metabolic model of Geobacter daltonii FRC 32. It holds 10 reactions and 10 genes.
The model file names no subsystems; reactions are grouped by the subsystem or pathway that their identifiers have in BiGG, VMH, KEGG or MetaCyc, so a group may be only a fragment of its pathway.

- L-Aspartate + ATP <=> 4-Phospho-L-aspartate + ADP in the cytosol. Aspartate kinase (EC 2.7.2.4), encoded by WP_012648010.1.
- L-Aspartate 4-semialdehyde + NADP+ + Phosphate <=> 4-Phospho-L-aspartate + H+ + NADPH in the cytosol. Aspartate-semialdehyde dehydrogenase (EC 1.2.1.11), encoded by WP_012648718.1 or WP_012648719.1.
- L-Homoserine + NADP+ <=> L-Aspartate 4-semialdehyde + H+ + NADPH in the cytosol. Homoserine dehydrogenase (NADPH) (EC 1.1.1.3), encoded by WP_012647758.1.
- L-Aspartate 4-semialdehyde + Pyruvate => 2,3-Dihydrodipicolinate + H+ + 2 H2O in the cytosol. Dihydrodipicolinate synthase, encoded by WP_012646219.1.
- 2,3-Dihydrodipicolinate + H+ + NADPH => NADP+ + 2,3,4,5-Tetrahydrodipicolinate in the cytosol. Dihydrodipicolinate reductase (NADPH) (EC 1.3.1.26), encoded by WP_012646220.1.
- H2O + Succinyl-CoA + 2,3,4,5-Tetrahydrodipicolinate => CoA + N-Succinyl-2-L-amino-6-oxoheptanedioate in the cytosol. Tetrahydrodipicolinate succinylase (EC 2.3.1.117), no gene assigned.
- H2O + N-Succinyl-LL-2,6-diaminoheptanedioate => LL-2,6-Diaminoheptanedioate + Succinate in the cytosol. Succinyl-diaminopimelate desuccinylase (EC 3.5.1.18), no gene assigned.
- LL-2,6-Diaminoheptanedioate <=> Meso-2,6-Diaminoheptanedioate in the cytosol. Diaminopimelate epimerase (EC 5.1.1.7), encoded by WP_012646488.1.
- Meso-2,6-Diaminoheptanedioate + H+ => CO2 + L-Lysine in the cytosol. Diaminopimelate decarboxylase (EC 4.1.1.20), encoded by WP_012646218.1 or WP_012646232.1.
- H2O + O-Phospho-L-homoserine => Phosphate + L-Threonine in the cytosol. Threonine synthase (EC 4.2.3.1), encoded by WP_012647761.1.